One subsystem of EMBL GEMs Ahrensia kielensis DSM 5890, a genome-scale metabolic model of Ahrensia kielensis DSM 5890: 122 reactions and 45 genes.
The model file names no subsystems; reactions are grouped by the subsystem or pathway that their identifiers have in BiGG, VMH, KEGG or MetaCyc, so a group may be only a fragment of its pathway.

1. 3-oxoacyl-[acyl-carrier-protein] reductase (n-C4:0), EC 1.1.1.100
   Acetoacetyl-ACP + H+ + NADPH <-> (3R)-3-Hydroxyacyl-[acyl-carrier protein] + NADP+  (cytosol)
   Genes: WP_018687487.1 or WP_018689173.1 or WP_018689489.1 or WP_018689611.1 or WP_018690184.1

2. 3-hydroxyacyl-[acyl-carrier-protein] dehydratase (n-C4:0), EC 4.2.1.58
   (3R)-3-Hydroxyacyl-[acyl-carrier protein] -> But-2-enoyl-[acyl-carrier protein] + H2O  (cytosol)
   Genes: WP_026317327.1

3. Enoyl-[acyl-carrier-protein] reductase (NADH) (n-C4:0), EC 2.3.1.-
   But-2-enoyl-[acyl-carrier protein] + H+ + NADH -> Butyryl-ACP (n-C4:0ACP) + NAD+  (cytosol)
   Genes: WP_018688882.1

4. 3-oxoacyl-[acyl-carrier-protein] synthase (n-C6:0), EC 2.3.1.86
   Butyryl-ACP (n-C4:0ACP) + H+ + Malonyl-[acyl-carrier protein] -> 3-Oxohexanoyl-[acyl-carrier protein] + Acyl carrier protein + CO2  (cytosol)
   Genes: WP_018687489.1 or WP_018687583.1 or WP_018688675.1 or WP_018688881.1

5. 3-oxoacyl-[acyl-carrier-protein] reductase (n-C6:0), EC 2.3.1.86
   3-Oxohexanoyl-[acyl-carrier protein] + H+ + NADPH <-> (R)-3-Hydroxyhexanoyl-[acyl-carrier protein] + NADP+  (cytosol)
   Genes: WP_018687487.1 or WP_018689173.1 or WP_018689489.1 or WP_018689611.1 or WP_018690184.1

6. 3-hydroxyacyl-[acyl-carrier-protein] dehydratase (n-C6:0), EC 4.2.1.59
   (R)-3-Hydroxyhexanoyl-[acyl-carrier protein] -> H2O + Trans-Hex-2-enoyl-[acyl-carrier protein]  (cytosol)
   Genes: WP_026317327.1

7. Enoyl-[acyl-carrier-protein] reductase (NADH) (n-C6:0), EC 2.3.1.-
   H+ + NADH + Trans-Hex-2-enoyl-[acyl-carrier protein] -> Hexanoyl-ACP (n-C6:0ACP) + NAD+  (cytosol)
   Genes: WP_018688882.1

8. 3-oxoacyl-[acyl-carrier-protein] synthase (n-C8:0), EC 2.3.1.86
   H+ + Hexanoyl-ACP (n-C6:0ACP) + Malonyl-[acyl-carrier protein] -> 3-Oxooctanoyl-[acyl-carrier protein] + Acyl carrier protein + CO2  (cytosol)
   Genes: WP_018687489.1 or WP_018687583.1 or WP_018688675.1 or WP_018688881.1

9. 3-oxoacyl-[acyl-carrier-protein] reductase (n-C8:0), EC 2.3.1.86
   3-Oxooctanoyl-[acyl-carrier protein] + H+ + NADPH <-> (R)-3-Hydroxyoctanoyl-[acyl-carrier protein] + NADP+  (cytosol)
   Genes: WP_018687487.1 or WP_018689173.1 or WP_018689489.1 or WP_018689611.1 or WP_018690184.1

10. 3-hydroxyacyl-[acyl-carrier-protein] dehydratase (n-C8:0), EC 4.2.1.59
   (R)-3-Hydroxyoctanoyl-[acyl-carrier protein] -> H2O + Trans-Oct-2-enoyl-[acyl-carrier protein]  (cytosol)
   Genes: WP_026317327.1

11. Enoyl-[acyl-carrier-protein] reductase (NADH) (n-C8:0), EC 2.3.1.-
   H+ + NADH + Trans-Oct-2-enoyl-[acyl-carrier protein] -> NAD+ + Octanoyl-ACP (n-C8:0ACP)  (cytosol)
   Genes: WP_018688882.1

12. 3-oxoacyl-[acyl-carrier-protein] synthase (n-C10:0), EC 2.3.1.86
   H+ + Malonyl-[acyl-carrier protein] + Octanoyl-ACP (n-C8:0ACP) -> 3-Oxodecanoyl-[acyl-carrier protein] + Acyl carrier protein + CO2  (cytosol)
   Genes: WP_018687489.1 or WP_018687583.1 or WP_018688675.1 or WP_018688881.1

13. 3-oxoacyl-[acyl-carrier-protein] reductase (n-C10:0), EC 2.3.1.86
   3-Oxodecanoyl-[acyl-carrier protein] + H+ + NADPH <-> (R)-3-Hydroxydecanoyl-[acyl-carrier protein] + NADP+  (cytosol)
   Genes: WP_018687487.1 or WP_018689173.1 or WP_018689489.1 or WP_018689611.1 or WP_018690184.1

14. 3-hydroxyacyl-[acyl-carrier-protein] dehydratase (n-C10:0), EC 4.2.1.59
   (R)-3-Hydroxydecanoyl-[acyl-carrier protein] -> H2O + Trans-Dec-2-enoyl-[acyl-carrier protein]  (cytosol)
   Genes: WP_026317327.1

15. Enoyl-[acyl-carrier-protein] reductase (NADH) (n-C10:0), EC 2.3.1.-
   H+ + NADH + Trans-Dec-2-enoyl-[acyl-carrier protein] -> Decanoyl-ACP (n-C10:0ACP) + NAD+  (cytosol)
   Genes: WP_018688882.1

16. 3-oxoacyl-[acyl-carrier-protein] synthase (n-C12:0), EC 2.3.1.86
   Decanoyl-ACP (n-C10:0ACP) + H+ + Malonyl-[acyl-carrier protein] -> 3-Oxododecanoyl-[acyl-carrier protein] + Acyl carrier protein + CO2  (cytosol)
   Genes: WP_018687489.1 or WP_018687583.1 or WP_018688675.1 or WP_018688881.1

17. 3-oxoacyl-[acyl-carrier-protein] reductase (n-C12:0), EC 2.3.1.86
   3-Oxododecanoyl-[acyl-carrier protein] + H+ + NADPH <-> (R)-3-Hydroxydodecanoyl-[acyl-carrier protein] + NADP+  (cytosol)
   Genes: WP_018687487.1 or WP_018689173.1 or WP_018689489.1 or WP_018689611.1 or WP_018690184.1

18. 3-hydroxyacyl-[acyl-carrier-protein] dehydratase (n-C12:0), EC 4.2.1.59
   (R)-3-Hydroxydodecanoyl-[acyl-carrier protein] -> H2O + Trans-Dodec-2-enoyl-[acyl-carrier protein]  (cytosol)
   Genes: WP_026317327.1

19. Enoyl-[acyl-carrier-protein] reductase (NADH) (n-C12:0), EC 2.3.1.-
   H+ + NADH + Trans-Dodec-2-enoyl-[acyl-carrier protein] -> Dodecanoyl-ACP (n-C12:0ACP) + NAD+  (cytosol)
   Genes: WP_018688882.1

20. 3-oxoacyl-[acyl-carrier-protein] synthase (n-C14:0), EC 2.3.1.86
   Dodecanoyl-ACP (n-C12:0ACP) + H+ + Malonyl-[acyl-carrier protein] -> 3-Oxotetradecanoyl-[acyl-carrier protein] + Acyl carrier protein + CO2  (cytosol)
   Genes: WP_018687489.1 or WP_018687583.1 or WP_018688675.1 or WP_018688881.1

21. 3-oxoacyl-[acyl-carrier-protein] reductase (n-C14:0), EC 2.3.1.86
   3-Oxotetradecanoyl-[acyl-carrier protein] + H+ + NADPH <-> (R)-3-Hydroxytetradecanoyl-[acyl-carrier protein] + NADP+  (cytosol)
   Genes: WP_018687487.1 or WP_018689173.1 or WP_018689489.1 or WP_018689611.1 or WP_018690184.1

22. 3-hydroxyacyl-[acyl-carrier-protein] dehydratase (n-C14:0), EC 4.2.1.59
   (R)-3-Hydroxytetradecanoyl-[acyl-carrier protein] -> H2O + Trans-Tetradec-2-enoyl-[acyl-carrier protein]  (cytosol)
   Genes: WP_026317327.1

23. Enoyl-[acyl-carrier-protein] reductase (NADH) (n-C14:0), EC 2.3.1.-
   H+ + NADH + Trans-Tetradec-2-enoyl-[acyl-carrier protein] -> Myristoyl-ACP (n-C14:0ACP) + NAD+  (cytosol)
   Genes: WP_018688882.1

24. 3-oxoacyl-[acyl-carrier-protein] synthase (n-C16:0), EC 2.3.1.86
   H+ + Malonyl-[acyl-carrier protein] + Myristoyl-ACP (n-C14:0ACP) -> 3-Oxohexadecanoyl-[acyl-carrier protein] + Acyl carrier protein + CO2  (cytosol)
   Genes: WP_018687489.1 or WP_018687583.1 or WP_018688675.1 or WP_018688881.1

25. 3-oxoacyl-[acyl-carrier-protein] reductase (n-C16:0), EC 2.3.1.86
   3-Oxohexadecanoyl-[acyl-carrier protein] + H+ + NADPH <-> R-3-hydroxypalmitoyl-[acyl-carrier protein] + NADP+  (cytosol)
   Genes: WP_018687487.1 or WP_018689173.1 or WP_018689489.1 or WP_018689611.1 or WP_018690184.1

26. 3-hydroxyacyl-[acyl-carrier-protein] dehydratase (n-C16:0), EC 4.2.1.59
   R-3-hydroxypalmitoyl-[acyl-carrier protein] -> H2O + Trans-Hexadec-2-enoyl-[acyl-carrier protein]  (cytosol)
   Genes: WP_026317327.1

27. Enoyl-[acyl-carrier-protein] reductase (NADH) (n-C16:0), EC 1.3.1.9
   H+ + NADH + Trans-Hexadec-2-enoyl-[acyl-carrier protein] -> NAD+ + Palmitoyl-ACP (n-C16:0ACP)  (cytosol)
   Genes: WP_018688882.1

28. 3-oxoacyl-[acyl-carrier-protein] synthase (n-C18:0), EC 2.3.1.41
   H+ + Malonyl-[acyl-carrier protein] + Palmitoyl-ACP (n-C16:0ACP) -> 3-Oxooctadecanoyl-[acyl-carrier protein] + Acyl carrier protein + CO2  (cytosol)
   Genes: WP_018687489.1 or WP_018687583.1 or WP_018688675.1 or WP_018688881.1

29. 3-oxoacyl-[acyl-carrier-protein] reductase (n-C18:0), EC 1.1.1.100
   3-Oxooctadecanoyl-[acyl-carrier protein] + H+ + NADPH <-> (R)-3-Hydroxyoctadecanoyl-[acyl-carrier protein] + NADP+  (cytosol)
   Genes: WP_018687487.1 or WP_018689173.1 or WP_018689489.1 or WP_018689611.1 or WP_018690184.1

30. 3-hydroxyacyl-[acyl-carrier-protein] dehydratase (n-C18:0), EC 4.2.1.61
   (R)-3-Hydroxyoctadecanoyl-[acyl-carrier protein] -> H2O + Trans-octadec-2-enoyl-[acyl-carrier protein]  (cytosol)
   Genes: WP_026317327.1

31. Enoyl-[acyl-carrier-protein] reductase (NADH) (n-C18:0), EC 1.3.1.9
   H+ + NADH + Trans-octadec-2-enoyl-[acyl-carrier protein] -> NAD+ + Octadecanoyl-ACP (n-C18:0ACP)  (cytosol)
   Genes: WP_018688882.1

32. Enoyl-[acyl-carrier-protein] reductase (NADPH) (n-C18:0), EC 1.3.1.10
   H+ + NADPH + Trans-octadec-2-enoyl-[acyl-carrier protein] -> NADP+ + Octadecanoyl-ACP (n-C18:0ACP)  (cytosol)
   Genes: WP_018688882.1

33. Acyl-[acyl-carrier-protein] synthetase  (n-C14:1), EC 6.2.1.20
   Acyl carrier protein + ATP + Tetradecenoate (n-C14:1) -> AMP + Diphosphate + Cis-tetradec-7-enoyl-[acyl-carrier protein] (n-C14:1)  (cytosol)

34. 3-oxoacyl-[acyl-carrier-protein] synthase (n-C16:1), EC 2.3.1.41
   H+ + Malonyl-[acyl-carrier protein] + Cis-tetradec-7-enoyl-[acyl-carrier protein] (n-C14:1) -> 3-oxo-cis-palm-9-eoyl-[acyl-carrier protein] + Acyl carrier protein + CO2  (cytosol)
   Genes: WP_018687489.1 or WP_018687583.1 or WP_018688675.1 or WP_018688881.1

35. 3-oxoacyl-[acyl-carrier-protein] reductase (n-C16:1), EC 1.1.1.100
   3-oxo-cis-palm-9-eoyl-[acyl-carrier protein] + H+ + NADPH -> (R)-3-hydroxy-cis-palm-9-eoyl-[acyl-carrier protein] + NADP+  (cytosol)
   Genes: WP_018687487.1 or WP_018689173.1 or WP_018689489.1 or WP_018689611.1 or WP_018690184.1

36. 3-hydroxyacyl-[acyl-carrier-protein] dehydratase (n-C16:1), EC 4.2.1.61
   (R)-3-hydroxy-cis-palm-9-eoyl-[acyl-carrier protein] -> H2O + Trans-3-cis-9-palmitoleoyl-[acyl-carrier protein]  (cytosol)
   Genes: WP_026317327.1

37. Enoyl-[acyl-carrier-protein] reductase (NADH) (n-C16:1), EC 1.3.1.9
   H+ + NADH + Trans-3-cis-9-palmitoleoyl-[acyl-carrier protein] -> Cis-hexadec-9-enoyl-[acyl-carrier protein] (n-C16:1) + NAD+  (cytosol)
   Genes: WP_018688882.1

38. 3-oxoacyl-[acyl-carrier-protein] synthase (n-C18:1), EC 2.3.1.179
   H+ + Cis-hexadec-9-enoyl-[acyl-carrier protein] (n-C16:1) + Malonyl-[acyl-carrier protein] -> 3-oxo-cis-vacc-11-enoyl-[acyl-carrier protein] + Acyl carrier protein + CO2  (cytosol)
   Genes: WP_018687489.1 or WP_018687583.1 or WP_018688675.1 or WP_018688881.1

39. 3-oxoacyl-[acyl-carrier-protein] reductase (n-C18:1), EC 1.1.1.100
   3-oxo-cis-vacc-11-enoyl-[acyl-carrier protein] + H+ + NADPH -> (R)-3-hydroxy-cis-vacc-11-enoyl-[acyl-carrier protein] + NADP+  (cytosol)
   Genes: WP_018687487.1 or WP_018689173.1 or WP_018689489.1 or WP_018689611.1 or WP_018690184.1

40. 3-hydroxyacyl-[acyl-carrier-protein] dehydratase (n-C18:1), EC 4.2.1.61
   (R)-3-hydroxy-cis-vacc-11-enoyl-[acyl-carrier protein] -> H2O + Trans-3-cis-11-vacceoyl-[acyl-carrier protein]  (cytosol)
   Genes: WP_026317327.1

41. Enoyl-[acyl-carrier-protein] reductase (NADH) (n-C18:1), EC 1.3.1.9
   H+ + NADH + Trans-3-cis-11-vacceoyl-[acyl-carrier protein] -> NAD+ + Cis-octadec-11-enoyl-[acyl-carrier protein] (n-C18:1)  (cytosol)
   Genes: WP_018688882.1

42. Enoyl-[acyl-carrier-protein] reductase (NADPH) (n-C18:1), EC 1.3.1.10
   H+ + NADPH + Trans-3-cis-11-vacceoyl-[acyl-carrier protein] -> NADP+ + Cis-octadec-11-enoyl-[acyl-carrier protein] (n-C18:1)  (cytosol)
   Genes: WP_018688882.1

43. Acyl-[acyl-carrier-protein] synthetase  (n-C12:0), EC 6.2.1.
   Acyl carrier protein + ATP + Dodecanoate (n-C12:0) -> AMP + Dodecanoyl-ACP (n-C12:0ACP) + Diphosphate  (cytosol)

44. Acyl-[acyl-carrier-protein] synthetase  (n-C10:0), EC 6.2.1.20
   Acyl carrier protein + ATP + Decanoate (n-C10:0) -> AMP + Decanoyl-ACP (n-C10:0ACP) + Diphosphate  (cytosol)

45. Acyl-[acyl-carrier-protein] synthetase  (n-C8:0), EC 6.2.1.
   Acyl carrier protein + ATP + Octanoate (n-C8:0) -> AMP + Octanoyl-ACP (n-C8:0ACP) + Diphosphate  (cytosol)

46. Enoyl-[acyl-carrier-protein] reductase (NADPH) (n-C16:1), EC 1.3.1.10
   H+ + NADPH + Trans-3-cis-9-palmitoleoyl-[acyl-carrier protein] -> Cis-hexadec-9-enoyl-[acyl-carrier protein] (n-C16:1) + NADP+  (cytosol)
   Genes: WP_018688882.1

47. Enoyl-[acyl-carrier-protein] reductase (NADPH) (n-C16:0), EC 1.3.1.10
   H+ + NADPH + Trans-Hexadec-2-enoyl-[acyl-carrier protein] -> NADP+ + Palmitoyl-ACP (n-C16:0ACP)  (cytosol)
   Genes: WP_018688882.1

48. Enoyl-[acyl-carrier-protein] reductase (NADPH) (n-C14:0), EC 2.3.1.86
   H+ + NADPH + Trans-Tetradec-2-enoyl-[acyl-carrier protein] -> Myristoyl-ACP (n-C14:0ACP) + NADP+  (cytosol)
   Genes: WP_018688882.1

49. Enoyl-[acyl-carrier-protein] reductase (NADPH) (n-C12:0), EC 2.3.1.86
   H+ + NADPH + Trans-Dodec-2-enoyl-[acyl-carrier protein] -> Dodecanoyl-ACP (n-C12:0ACP) + NADP+  (cytosol)
   Genes: WP_018688882.1

50. Enoyl-[acyl-carrier-protein] reductase (NADPH) (n-C10:0), EC 2.3.1.86
   H+ + NADPH + Trans-Dec-2-enoyl-[acyl-carrier protein] -> Decanoyl-ACP (n-C10:0ACP) + NADP+  (cytosol)
   Genes: WP_018688882.1

51. Trans-2-decenoyl-ACP isomerase
   Trans-Dec-2-enoyl-[acyl-carrier protein] <-> Cis-dec-3-enoyl-[acyl-carrier protein] (n-C10:1)  (cytosol)
   Genes: WP_026317327.1

52. 3-oxoacyl-[acyl-carrier-protein] synthase (n-C12:1), EC 2.3.1.41
   Cis-dec-3-enoyl-[acyl-carrier protein] (n-C10:1) + H+ + Malonyl-[acyl-carrier protein] -> 3-oxo-cis-dodec-5-enoyl-[acyl-carrier protein] + Acyl carrier protein + CO2  (cytosol)
   Genes: WP_018687489.1 or WP_018687583.1 or WP_018688675.1 or WP_018688881.1

53. 3-oxoacyl-[acyl-carrier-protein] reductase (n-C12:1), EC 1.1.1.100
   3-oxo-cis-dodec-5-enoyl-[acyl-carrier protein] + H+ + NADPH -> (R)-3-hydroxy-cis-dodec-5-enoyl-[acyl-carrier protein] + NADP+  (cytosol)
   Genes: WP_018687487.1 or WP_018689173.1 or WP_018689489.1 or WP_018689611.1 or WP_018690184.1

54. 3-hydroxyacyl-[acyl-carrier-protein] dehydratase (n-C12:1), EC 4.2.1.61
   (R)-3-hydroxy-cis-dodec-5-enoyl-[acyl-carrier protein] -> H2O + Trans-3-cis-5-dodecenoyl-[acyl-carrier protein]  (cytosol)
   Genes: WP_026317327.1

55. Enoyl-[acyl-carrier-protein] reductase (NADH) (n-C12:1), EC 1.3.1.9
   H+ + NADH + Trans-3-cis-5-dodecenoyl-[acyl-carrier protein] -> Cis-dodec-5-enoyl-[acyl-carrier protein] (n-C12:1) + NAD+  (cytosol)
   Genes: WP_018688882.1

56. 3-oxoacyl-[acyl-carrier-protein] synthase (n-C14:1), EC 2.3.1.41
   Cis-dodec-5-enoyl-[acyl-carrier protein] (n-C12:1) + H+ + Malonyl-[acyl-carrier protein] -> 3-oxo-cis-myristol-7-eoyl-[acyl-carrier protein] + Acyl carrier protein + CO2  (cytosol)
   Genes: WP_018687489.1 or WP_018687583.1 or WP_018688675.1 or WP_018688881.1

57. 3-oxoacyl-[acyl-carrier-protein] reductase (n-C14:1), EC 1.1.1.100
   3-oxo-cis-myristol-7-eoyl-[acyl-carrier protein] + H+ + NADPH -> (R)-3-hydroxy-cis-myristol-7-eoyl-[acyl-carrier protein] + NADP+  (cytosol)
   Genes: WP_018687487.1 or WP_018689173.1 or WP_018689489.1 or WP_018689611.1 or WP_018690184.1

58. 3-hydroxyacyl-[acyl-carrier-protein] dehydratase (n-C14:1), EC 4.2.1.61
   (R)-3-hydroxy-cis-myristol-7-eoyl-[acyl-carrier protein] -> H2O + Trans-3-cis-7-myristoleoyl-[acyl-carrier protein]  (cytosol)
   Genes: WP_026317327.1

59. Enoyl-[acyl-carrier-protein] reductase (NADH) (n-C14:1), EC 1.3.1.9
   H+ + NADH + Trans-3-cis-7-myristoleoyl-[acyl-carrier protein] -> NAD+ + Cis-tetradec-7-enoyl-[acyl-carrier protein] (n-C14:1)  (cytosol)
   Genes: WP_018688882.1

60. Enoyl-[acyl-carrier-protein] reductase (NADPH) (n-C14:1), EC 1.3.1.10
   H+ + NADPH + Trans-3-cis-7-myristoleoyl-[acyl-carrier protein] -> NADP+ + Cis-tetradec-7-enoyl-[acyl-carrier protein] (n-C14:1)  (cytosol)
   Genes: WP_018688882.1

61. Enoyl-[acyl-carrier-protein] reductase (NADPH) (n-C12:1), EC 1.3.1.10
   H+ + NADPH + Trans-3-cis-5-dodecenoyl-[acyl-carrier protein] -> Cis-dodec-5-enoyl-[acyl-carrier protein] (n-C12:1) + NADP+  (cytosol)
   Genes: WP_018688882.1

62. Enoyl-[acyl-carrier-protein] reductase (NADPH) (n-C8:0), EC 2.3.1.86
   H+ + NADPH + Trans-Oct-2-enoyl-[acyl-carrier protein] -> NADP+ + Octanoyl-ACP (n-C8:0ACP)  (cytosol)
   Genes: WP_018688882.1

63. Enoyl-[acyl-carrier-protein] reductase (NADPH) (n-C6:0), EC 2.3.1.86
   H+ + NADPH + Trans-Hex-2-enoyl-[acyl-carrier protein] -> Hexanoyl-ACP (n-C6:0ACP) + NADP+  (cytosol)
   Genes: WP_018688882.1

64. Enoyl-[acyl-carrier-protein] reductase (NADPH) (n-C4:0), EC 2.3.1.86
   But-2-enoyl-[acyl-carrier protein] + H+ + NADPH -> Butyryl-ACP (n-C4:0ACP) + NADP+  (cytosol)
   Genes: WP_018688882.1

65. D-alanine-D-alanine ligase (reversible), EC 6.3.2.4
   2 D-Alanine + ATP <-> ADP + D-Alanyl-D-alanine + H+ + Phosphate  (cytosol)
   Genes: WP_018688422.1

66. UDP-N-acetylmuramoyl-L-alanyl-D-glutamyl-meso-2,6-diaminopimeloyl-D-alanyl-D-alanine synthetase, EC 6.3.2.10
   D-Alanyl-D-alanine + ATP + UDP-N-acetylmuramoyl-L-alanyl-D-gamma-glutamyl-meso-2,6-diaminopimelate -> ADP + H+ + Phosphate + UDP-N-acetylmuramoyl-L-alanyl-D-glutamyl-meso-2,6-diaminopimeloyl-D-alanyl-D-alanine  (cytosol)
   Genes: WP_018690242.1

67. Phospho-N-acetylmuramoyl-pentapeptide-transferase (meso-2,6-diaminopimelate), EC 2.7.8.13
   Undecaprenyl phosphate + UDP-N-acetylmuramoyl-L-alanyl-D-glutamyl-meso-2,6-diaminopimeloyl-D-alanyl-D-alanine -> Undecaprenyl-diphospho-N-acetylmuramoyl-L-alanyl-D-glutamyl-meso-2,6-diaminopimeloyl-D-alanyl-D-alanine + UMP  (cytosol)
   Genes: WP_018688429.1

68. UDP-N-acetylglucosamine-N-acetylmuramyl-(pentapeptide)pyrophosphoryl-undecaprenol N-acetylglucosamine transferase, EC 2.4.1.227
   UDP-N-acetyl-D-glucosamine + Undecaprenyl-diphospho-N-acetylmuramoyl-L-alanyl-D-glutamyl-meso-2,6-diaminopimeloyl-D-alanyl-D-alanine -> H+ + Undecaprenyl-diphospho-N-acetylmuramoyl-(N-acetylglucosamine)-L-ala-D-glu-meso-2,6-diaminopimeloyl-D-ala-D-ala + UDP  (cytosol)
   Genes: WP_018688426.1

69. Ethanolamine ammonia-lyase, EC 4.3.1.7
   Ethanolamine -> Acetaldehyde + Ammonium  (cytosol)

70. Fatty-acid-CoA ligase (decanoate transport via vectoral Co-A coupling)
   ATP [cytosol] + CoA [cytosol] + Decanoate (n-C10:0) [periplasm] + H+ [periplasm] -> AMP [cytosol] + Decanoyl-CoA (n-C10:0CoA) [cytosol] + H+ [cytosol] + Diphosphate [cytosol]
   Genes: WP_018688510.1 or WP_018688594.1 or WP_018688767.1 or WP_018690282.1

71. Fatty-acid-CoA thioesterase (decanoate), EC 3.1.2.2
   Decanoyl-CoA (n-C10:0CoA) + H2O -> CoA + Decanoate (n-C10:0) + H+  (cytosol)
   Genes: WP_018689811.1

72. Fatty-acid-CoA ligase (dodecanoate transport via vectoral Co-A coupling)
   ATP [cytosol] + CoA [cytosol] + Dodecanoate (n-C12:0) [periplasm] + H+ [periplasm] -> AMP [cytosol] + Dodecanoyl-CoA (n-C12:0CoA) [cytosol] + H+ [cytosol] + Diphosphate [cytosol]
   Genes: WP_018688510.1 or WP_018688594.1 or WP_018688767.1 or WP_018690282.1

73. Fatty-acid-CoA thioesterase (dodecanoate), EC 3.1.2.2
   Dodecanoyl-CoA (n-C12:0CoA) + H2O -> CoA + Dodecanoate (n-C12:0) + H+  (cytosol)
   Genes: WP_018689811.1

74. Fatty-acid-CoA ligase (tetradecanoate transport via vectoral Co-A coupling)
   ATP [cytosol] + CoA [cytosol] + H+ [periplasm] + Tetradecanoate (n-C14:0) [periplasm] -> AMP [cytosol] + H+ [cytosol] + Diphosphate [cytosol] + Tetradecanoyl-CoA (n-C14:0CoA) [cytosol]
   Genes: WP_018688510.1 or WP_018688594.1 or WP_018688767.1 or WP_018690282.1

75. Fatty-acid-CoA thioesterase (tetradecanoate), EC 3.1.2.2
   H2O + Tetradecanoyl-CoA (n-C14:0CoA) -> CoA + H+ + Tetradecanoate (n-C14:0)  (cytosol)
   Genes: WP_018689811.1 or WP_018690026.1

76. Fatty-acid-CoA ligase (tetradecenoate transport via vectoral Co-A coupling)
   ATP [cytosol] + CoA [cytosol] + H+ [periplasm] + Tetradecenoate (n-C14:1) [periplasm] -> AMP [cytosol] + H+ [cytosol] + Diphosphate [cytosol] + Tetradecenoyl-CoA (n-C14:1CoA) [cytosol]
   Genes: WP_018688510.1 or WP_018688594.1 or WP_018688767.1

77. Fatty-acid-CoA thioesterase (tetradecenoate)
   H2O + Tetradecenoyl-CoA (n-C14:1CoA) -> CoA + H+ + Tetradecenoate (n-C14:1)  (cytosol)
   Genes: WP_018689811.1

78. Fatty-acid-CoA ligase (hexadecanoate transport via vectoral Co-A coupling)
   ATP [cytosol] + CoA [cytosol] + H+ [periplasm] + Hexadecanoate (n-C16:0) [periplasm] -> AMP [cytosol] + H+ [cytosol] + Palmitoyl-CoA (n-C16:0CoA) [cytosol] + Diphosphate [cytosol]
   Genes: WP_018688510.1 or WP_018688594.1 or WP_018688767.1 or WP_018690282.1

79. Fatty-acid-CoA thioesterase (hexadecanoate), EC 3.1.2.22
   H2O + Palmitoyl-CoA (n-C16:0CoA) -> CoA + H+ + Hexadecanoate (n-C16:0)  (cytosol)
   Genes: WP_018689811.1 or WP_018690026.1

80. Fatty-acid-CoA ligase (hexadecenoate transport via vectoral Co-A coupling)
   ATP [cytosol] + CoA [cytosol] + H+ [periplasm] + Hexadecenoate (n-C16:1) [periplasm] -> AMP [cytosol] + H+ [cytosol] + Hexadecenoyl-CoA (n-C16:1CoA) [cytosol] + Diphosphate [cytosol]
   Genes: WP_018688510.1 or WP_018688594.1 or WP_018688767.1

81. Fatty-acid-CoA thioesterase (hexadecenoate)
   H2O + Hexadecenoyl-CoA (n-C16:1CoA) -> CoA + H+ + Hexadecenoate (n-C16:1)  (cytosol)
   Genes: WP_018689811.1 or WP_018690026.1

82. Fatty-acid-CoA ligase (octadecanoate transport via vectoral Co-A coupling)
   ATP [cytosol] + CoA [cytosol] + H+ [periplasm] + Octadecanoate (n-C18:0) [periplasm] -> AMP [cytosol] + H+ [cytosol] + Diphosphate [cytosol] + Stearoyl-CoA (n-C18:0CoA) [cytosol]
   Genes: WP_018688510.1 or WP_018688594.1 or WP_018688767.1

83. Fatty-acid-CoA thioesterase (octadecanoate), EC 3.1.2.2
   H2O + Stearoyl-CoA (n-C18:0CoA) -> CoA + H+ + Octadecanoate (n-C18:0)  (cytosol)
   Genes: WP_018689811.1

84. Fatty-acid-CoA ligase (octadecenoate transport via vectoral Co-A coupling)
   ATP [cytosol] + CoA [cytosol] + H+ [periplasm] + Octadecenoate (n-C18:1) [periplasm] -> AMP [cytosol] + H+ [cytosol] + Octadecenoyl-CoA (n-C18:1CoA) [cytosol] + Diphosphate [cytosol]
   Genes: WP_018688510.1 or WP_018688594.1 or WP_018688767.1

85. Fatty-acid-CoA thioesterase (octadecenoate)
   H2O + Octadecenoyl-CoA (n-C18:1CoA) -> CoA + H+ + Octadecenoate (n-C18:1)  (cytosol)
   Genes: WP_018689811.1

86. Fatty-acid-CoA ligase (hexanoate transport via vectoral Co-A coupling)
   ATP [cytosol] + CoA [cytosol] + H+ [periplasm] + Hexanoate (n-C6:0) [periplasm] -> AMP [cytosol] + H+ [cytosol] + Hexanoyl-CoA (n-C6:0CoA) [cytosol] + Diphosphate [cytosol]
   Genes: WP_018688510.1 or WP_018688594.1 or WP_018688767.1 or WP_018690282.1

87. Fatty-acid-CoA thioesterase (hexanoate)
   H2O + Hexanoyl-CoA (n-C6:0CoA) -> CoA + H+ + Hexanoate (n-C6:0)  (cytosol)
   Genes: WP_018689811.1

88. Fatty-acid-CoA ligase (octanoate transport via vectoral Co-A coupling)
   ATP [cytosol] + CoA [cytosol] + H+ [periplasm] + Octanoate (n-C8:0) [periplasm] -> AMP [cytosol] + H+ [cytosol] + Octanoyl-CoA (n-C8:0CoA) [cytosol] + Diphosphate [cytosol]
   Genes: WP_018688510.1 or WP_018688594.1 or WP_018688767.1 or WP_018690282.1

89. Fatty-acid-CoA thioesterase (octanoate)
   H2O + Octanoyl-CoA (n-C8:0CoA) -> CoA + H+ + Octanoate (n-C8:0)  (cytosol)
   Genes: WP_018689811.1

90. Glucosamine-1-phosphate N-acetyltransferase, EC 2.3.1.157
   Acetyl-CoA + D-Glucosamine 1-phosphate -> N-Acetyl-D-glucosamine 1-phosphate + CoA + H+  (cytosol)
   Genes: WP_026317176.1

91. UDP-N-acetylglucosamine diphosphorylase, EC 2.7.7.23
   N-Acetyl-D-glucosamine 1-phosphate + H+ + UTP -> Diphosphate + UDP-N-acetyl-D-glucosamine  (cytosol)
   Genes: WP_026317176.1

92. UDP-N-acetylglucosamine 1-carboxyvinyltransferase, EC 2.5.1.7
   Phosphoenolpyruvate + UDP-N-acetyl-D-glucosamine -> Phosphate + UDP-N-acetyl-3-O-(1-carboxyvinyl)-D-glucosamine  (cytosol)
   Genes: WP_018688444.1

93. UDP-N-acetylenolpyruvoylglucosamine reductase, EC 1.3.1.98
   H+ + NADPH + UDP-N-acetyl-3-O-(1-carboxyvinyl)-D-glucosamine -> NADP+ + UDP-N-acetylmuramate  (cytosol)
   Genes: WP_018688424.1

94. UDP-N-acetylmuramoyl-L-alanine synthetase, EC 6.3.2.8
   L-Alanine + ATP + UDP-N-acetylmuramate -> ADP + H+ + Phosphate + UDP-N-acetylmuramoyl-L-alanine  (cytosol)
   Genes: WP_018688425.1

95. UDP-N-acetylmuramoyl-L-alanyl-D-glutamate synthetase, EC 6.3.2.9
   ATP + D-Glutamate + UDP-N-acetylmuramoyl-L-alanine -> ADP + H+ + Phosphate + UDP-N-acetylmuramoyl-L-alanyl-D-glutamate  (cytosol)
   Genes: WP_018688428.1

96. UDP-N-acetylmuramoyl-L-alanyl-D-glutamyl-meso-2,6-diaminopimelate synthetase, EC 6.3.2.13
   Meso-2,6-Diaminoheptanedioate + ATP + UDP-N-acetylmuramoyl-L-alanyl-D-glutamate -> ADP + H+ + Phosphate + UDP-N-acetylmuramoyl-L-alanyl-D-gamma-glutamyl-meso-2,6-diaminopimelate  (cytosol)
   Genes: WP_018688430.1

97. Alpha-D-glucose cytidylyltransferase, EC 2.7.7.33
   CTP + D-Glucose 1-phosphate + H+ <-> Diphosphate + CDP-glucose  (cytosol)

98. CDP glucose 4 6 dehydratase, EC 4.2.1.45
   CDP-glucose -> H2O + CDP-4-dehydro-6-deoxy-D-glucose  (cytosol)

99. CDP 4 dehydro 6 deoxyglucose reductase
   H+ + NADH + CDP-4-dehydro-6-deoxy-D-glucose -> H2O + NAD+ + CDP-4-dehydro-3-6-dideoxy-D-glucose  (cytosol)

100. CDP abequose synthase
   H+ + NADH + CDP-4-dehydro-3-6-dideoxy-D-glucose -> NAD+ + CDP-abequose  (cytosol)

101. Abequosyl transferase
   CDP-abequose + Undecaprenyl diphosphate galactose-rhamnose-mannose -> CDP + H+ + Undecaprenyl diphosphate galactose-rhamnose-mannose-abequose  (cytosol)

102. O-antigen Acetyl-Transferase
   Acetyl-CoA + Undecaprenyl diphosphate galactose-rhamnose-mannose-abequose -> CoA + Undecaprenyl diphosphate galactose-rhamnose-mannose-abequose-acetyl  (cytosol)

103. Glucose-1-phosphate thymidylyltransferase, EC 2.7.7.24
   DTTP + D-Glucose 1-phosphate + H+ -> DTDPglucose + Diphosphate  (cytosol)
   Genes: WP_018689347.1

104. DTDPglucose 4,6-dehydratase, EC 4.2.1.46
   DTDPglucose -> DTDP-4-dehydro-6-deoxy-D-glucose + H2O  (cytosol)
   Genes: WP_018687245.1 or WP_018689344.1 or WP_018689349.1 or WP_083923161.1

105. DTDP-4-dehydrorhamnose 3,5-epimerase, EC 5.1.3.13
   DTDP-4-dehydro-6-deoxy-D-glucose -> DTDP-4-dehydro-6-deoxy-L-mannose  (cytosol)
   Genes: WP_041951671.1

106. DTDP-4-dehydrorhamnose reductase, EC 1.1.1.133
   DTDP-4-dehydro-6-deoxy-L-mannose + H+ + NADPH -> DTDP-L-rhamnose + NADP+  (cytosol)
   Genes: WP_018689348.1

107. Rhamnosyl transferase
   DTDP-L-rhamnose + Undecaprenyl diphosphate galactose -> DTDP + H+ + Undecaprenyl diphosphate galactose-rhamnose  (cytosol)

108. Mannosyl transferase
   GDP-D-mannose + Undecaprenyl diphosphate galactose-rhamnose -> GDP + H+ + Undecaprenyl diphosphate galactose-rhamnose-mannose  (cytosol)

109. UTP-glucose-1-phosphate uridylyltransferase (irreversible), EC 2.7.7.9
   D-Glucose 1-phosphate + H+ + UTP -> Diphosphate + UDPglucose  (cytosol)
   Genes: WP_018689080.1

110. Glutamine-fructose-6-phosphate transaminase, EC 2.6.1.16
   D-Fructose 6-phosphate + L-Glutamine -> D-Glucosamine 6-phosphate + L-Glutamate  (cytosol)
   Genes: WP_018688092.1 or WP_018688860.1

111. Phosphoglucosamine mutase, EC 5.4.2.10
   D-Glucosamine 1-phosphate <-> D-Glucosamine 6-phosphate  (cytosol)
   Genes: WP_018687309.1 or WP_018689226.1

112. Glutamate racemase, EC 5.1.1.3
   D-Glutamate <-> L-Glutamate  (cytosol)
   Genes: WP_018687732.1

113. Murein D,D-carboxypeptidase (murein5px4p) (periplasm), EC 3.4.16.4
   H2O + Two disacharide linked murein units, pentapeptide crosslinked tetrapeptide (A2pm->D-ala) (middle of chain) -> D-Alanine + Two disacharide linked murein units, tetrapeptide corsslinked tetrapeptide (A2pm->D-ala) (middle of chain)  (extracellular space)
   Genes: WP_018690240.1

114. Murein D,D-carboxypeptidase (murein5px4px4p) (periplasm), EC 3.4.16.4
   H2O + Three disacharide linked murein units (pentapeptide crosslinked tetrapeptide (A2pm->D-ala) tetrapeptide corsslinked tetrapeptide (A2pm->D-ala)) (middle of chain) -> D-Alanine + Three disacharide linked murein units (tetrapeptide crosslinked tetrapeptide (A2pm->D-ala) & tetrapeptide corsslinked tetrapeptide (A2pm->D-ala)) (middle of chain)  (extracellular space)
   Genes: WP_018690240.1

115. Murein D,D-carboxypeptidase (murein5p5p) (periplasm), EC 3.4.16.4
   H2O + Two linked disacharide pentapeptide murein units (uncrosslinked, middle of chain) -> D-Alanine + Two linked disacharide pentapeptide and tetrapeptide murein units (uncrosslinked, middle of chain)  (extracellular space)
   Genes: WP_018690240.1

116. Murein D,D-carboxypeptidase (murein5p4p) (periplasm), EC 3.4.16.4
   H2O + Two linked disacharide pentapeptide and tetrapeptide murein units (uncrosslinked, middle of chain) -> D-Alanine + Two linked disacharide tetrapeptide murein units (uncrosslinked, middle of chain)  (extracellular space)
   Genes: WP_018690240.1

117. Murein D,D-carboxypeptidase (murein5p3p) (periplasm), EC 3.4.16.4
   H2O + Two linked disacharide pentapeptide and tripeptide murein units (uncrosslinked, middle of chain) -> D-Alanine + Two linked disacharide tetrapeptide and tripeptide murein units (uncrosslinked, middle of chain)  (extracellular space)
   Genes: WP_018690240.1

118. Myo-inositol 1-phosphatase, EC 3.1.3.25
   H2O + 1D-myo-Inositol 1-phosphate -> Myo-Inositol + Phosphate  (cytosol)
   Genes: WP_018689121.1 or WP_018689161.1

119. Undecaprenyl-diphosphatase
   H2O + Undecaprenyl diphosphate -> H+ + Phosphate + Undecaprenyl phosphate  (cytosol)
   Genes: WP_018689557.1

120. Undecaprenol-phosphate galactosephosphotransferase
   2 H+ + Undecaprenyl phosphate + UDPgalactose -> UMP + Undecaprenyl diphosphate galactose  (cytosol)

121. GDP-mannose phyrophosphatase, EC 3.6.1.21
   GDP-D-mannose + H2O -> GMP + 2 H+ + D-Mannose 1-phosphate  (cytosol)

122. Mannose-1-phosphate guanylyltransferase (GDP), EC 2.7.7.22
   GDP + H+ + D-Mannose 1-phosphate -> GDP-D-mannose + Phosphate  (cytosol)
   Genes: WP_018688861.1

Genes: WP_026317327.1, WP_018687487.1, WP_018689173.1, WP_018689489.1, WP_018689611.1, WP_018690184.1, WP_018687489.1, WP_018687583.1, WP_018688675.1, WP_018688881.1, WP_018688422.1, WP_018688882.1, WP_018689811.1, WP_018690026.1, WP_018688510.1, WP_018688594.1, WP_018688767.1, WP_018690282.1, WP_026317176.1, WP_018689347.1, WP_018689080.1, WP_018688092.1, WP_018688860.1, WP_018687732.1, WP_018688861.1, WP_018690240.1, WP_018689121.1, WP_018689161.1, WP_018688429.1, WP_018687309.1, WP_018689226.1, WP_041951671.1, WP_018689348.1, WP_018687245.1, WP_018689344.1, WP_018689349.1, WP_083923161.1, WP_018688430.1, WP_018688444.1, WP_018688426.1, WP_018688428.1, WP_018688425.1, WP_018688424.1, WP_018689557.1, WP_018690242.1

Subsystem: Cell Envelope Biosynthesis